GA12 biosynthesis

Organism: Capsicum annuum
Source: Plant Reactome R-CAN-1119557; GO: gibberellin 12 biosynthetic process (GO:0033470)

Inferred computationally, by protein orthology, from the curated rice pathway; names of forms and residue numbers follow that pathway's proteins.

Part of: Hormone signaling, transport, and metabolism

Steps in order:

Step 1. Ent-kaurene oxidase
ent-kaur-16-ene + O2 + NADPH + H+ → H2O + NADP+ + ent-kaur-16-en-19-ol
Location: cytosol
Where:
  ent-kaur-16-ene = ent-kaurene
Next: step 2

Step 2. ent-kaur-16-en-19-ol+NADPH+H++O2->ent-kaur-16-en-19-al+NADP++H2O
ent-kaur-16-en-19-ol + NADPH + H+ + O2 → ent-kaur-16-en-19-al + NADP+ + H2O
Location: cytosol
Next: step 3

Step 3. ent-kaur-16-en-19-al+NADPH+H++O2->ent-kaurenoate+NADP++H2O
ent-kaur-16-en-19-al + NADPH + H+ + O2 → ent-kaurenoate + NADP+ + H2O
Location: cytosol
Catalysed by: T459_13139 [endoplasmic reticulum membrane], ent-kaurene oxidase activity (EC 1.14.14.86)
Where:
  ent-kaurenoate = ent-kaur-16-en-19-oic acid
Next: step 4

Step 4. Ent-kaurenoic acid oxidase
ent-kaurenoate + O2 + NADPH + H+ → ent-7-alpha-hydroxykaurenoate + H2O + NADP+
Location: cytosol
Catalysed by: LOC107844151, ent-kaurenoic acid monooxygenase activity (EC 1.14.14.107)
Where:
  ent-7-alpha-hydroxykaurenoate = ent-7alpha-hydroxykaur-16-en-19-oic acid
Next: step 5

Step 5. ent-7-alpha-hydroxykaurenoate+NADPH+H++O2->GA12-aldehyde+NADP++H2O
ent-7-alpha-hydroxykaurenoate + NADPH + H+ + O2 → GA12-aldehyde + NADP+ + H2O
Location: cytosol
Catalysed by: LOC107844151, obsolete ent-7-alpha-hydroxykaurenoate oxidase activity
Where:
  GA12-aldehyde = gibberellin A12 aldehyde
Next: step 6

Step 6. GA12-aldehyde+NADPH+O2->GA12+NADP++H2O
GA12-aldehyde + NADPH + H+ + O2 → GA12 + NADP+ + H2O
Location: cytosol
Catalysed by: LOC107844151, obsolete gibberellin 12-aldehyde oxidase activity
Where:
  GA12 = gibberellin A12

Members (2): LOC107844151, T459_13139